Pathway: beta-Alanine metabolism - Bathymodiolus thermophilus thioautotrophic gill symbiont
KEGG pathway bthg00410
Organism: Bathymodiolus thermophilus thioautotrophic gill symbiont (Prokaryotes > Bacteria > other Gammaproteobacteria > unclassified Gammaproteobacteria)
The steps and any description are KEGG's general ones. This genome's genes are matched to them by orthology.
Class: Metabolism > Metabolism of other amino acids

[Reactions]
beta-Alanine => Pantothenate. ATP + (R)-Pantoate + beta-Alanine <=> AMP + Diphosphate + Pantothenate (R02473, EC 6.3.2.1). Catalysed by pantoate--beta-alanine ligase: MS2017_1399.
L-Aspartate => beta-Alanine. L-Aspartate <=> beta-Alanine + CO2 (R00489, EC 4.1.1.11). Catalysed by aspartate 1-decarboxylase: MS2017_1724.
